A KEGG organism pathway
Organism: Primulina eburnea (Eukaryotes > Plants > Eudicots > African violet family)
The steps and any description are KEGG's general ones. This genome's genes are matched to them by orthology.

Reaction sequence 1:
1. 5-Phospho-alpha-D-ribose 1-diphosphate <=> 1-(5-Phospho-D-ribosyl)-ATP. 1-(5-Phospho-D-ribosyl)-ATP + Diphosphate <=> ATP + 5-Phospho-alpha-D-ribose 1-diphosphate (R01071, EC 2.4.2.17). Catalysed by ATP phosphoribosyltransferase: 140812331, 140814119.
2. 1-(5-Phospho-D-ribosyl)-ATP => Phosphoribosyl-AMP. 1-(5-Phospho-D-ribosyl)-ATP + H2O <=> Phosphoribosyl-AMP + Diphosphate (R04035, EC 3.6.1.31). Catalysed by phosphoribosyl-AMP cyclohydrolase / phosphoribosyl-ATP pyrophosphohydrolase: 140836924.
3. Phosphoribosyl-AMP => 5-(5-Phospho-D-ribosylaminoformimino)-1-(5-phosphoribosyl)-imidazole-4-carboxamide. Phosphoribosyl-AMP + H2O <=> 5-(5-Phospho-D-ribosylaminoformimino)-1-(5-phosphoribosyl)-imidazole-4-carboxamide (R04037, EC 3.5.4.19). Catalysed by phosphoribosyl-AMP cyclohydrolase / phosphoribosyl-ATP pyrophosphohydrolase: 140836924.
4. 5-(5-Phospho-D-ribosylaminoformimino)-1-(5-phosphoribosyl)-imidazole-4-carboxamide <=> N-(5'-Phospho-D-1'-ribulosylformimino)-5-amino-1-(5''-phospho-D-ribosyl)-4-imidazolecarboxamide (R04640, EC 5.3.1.16). Catalysed by phosphoribosylformimino-5-aminoimidazole carboxamide ribotide isomerase: 140839750, 140842623.
5. N-(5'-Phospho-D-1'-ribulosylformimino)-5-amino-1-(5''-phospho-D-ribosyl)-4-imidazolecarboxamide => D-erythro-1-(Imidazol-4-yl)glycerol 3-phosphate. N-(5'-Phospho-D-1'-ribulosylformimino)-5-amino-1-(5''-phospho-D-ribosyl)-4-imidazolecarboxamide + L-Glutamine <=> D-erythro-1-(Imidazol-4-yl)glycerol 3-phosphate + 1-(5'-Phosphoribosyl)-5-amino-4-imidazolecarboxamide + L-Glutamate (R04558, EC 4.3.2.10). Catalysed by imidazole glycerol-phosphate synthase: 140804640.
6. D-erythro-1-(Imidazol-4-yl)glycerol 3-phosphate => 3-(Imidazol-4-yl)-2-oxopropyl phosphate. D-erythro-1-(Imidazol-4-yl)glycerol 3-phosphate <=> 3-(Imidazol-4-yl)-2-oxopropyl phosphate + H2O (R03457, EC 4.2.1.19). Catalysed by imidazoleglycerol-phosphate dehydratase: 140833844.
7. 3-(Imidazol-4-yl)-2-oxopropyl phosphate <=> L-Histidinol phosphate. L-Histidinol phosphate + 2-Oxoglutarate <=> 3-(Imidazol-4-yl)-2-oxopropyl phosphate + L-Glutamate (R03243, EC 2.6.1.9). Catalysed by histidinol-phosphate aminotransferase: 140814029.
8. L-Histidinol phosphate => L-Histidinol. L-Histidinol phosphate + H2O <=> L-Histidinol + Orthophosphate (R03013, EC 3.1.3.15). Catalysed by inositol-phosphate phosphatase / L-galactose 1-phosphate phosphatase / histidinol-phosphatase: 140811973.
9. L-Histidinol => L-Histidinal. L-Histidinol + NAD+ <=> L-Histidinal + NADH + H+ (R03012, EC 1.1.1.23). Catalysed by histidinol dehydrogenase: 140823956.
10. L-Histidinal => L-Histidine. L-Histidinal + H2O + NAD+ <=> L-Histidine + NADH + H+ (R01163, EC 1.1.1.23). Catalysed by histidinol dehydrogenase: 140823956.

Further reactions:
- L-Glutamate + L-Cysteine => gamma-L-Glutamyl-L-cysteine. ATP + L-Glutamate + L-Cysteine <=> ADP + Orthophosphate + gamma-L-Glutamyl-L-cysteine (R00894, EC 6.3.2.2). Catalysed by glutamate---cysteine ligase: 140806934, 140816277.
- Imidazole-4-acetaldehyde => Imidazole-4-acetate. Imidazole-4-acetaldehyde + NAD+ + H2O <=> Imidazole-4-acetate + NADH + H+ (R04065, EC 1.2.1.3). Catalysed by aldehyde dehydrogenase (NAD+): 140806816, 140819682, 140822828, 140832861, 140832908, 140837425, 140840283; aldehyde dehydrogenase family 7 member A1: 140841197.
- Carnosine => beta-Alanyl-N(pi)-methyl-L-histidine. S-Adenosyl-L-methionine + Carnosine <=> S-Adenosyl-L-homocysteine + beta-Alanyl-N(pi)-methyl-L-histidine (R02144, EC 2.1.1.22). Catalysed by carnosine N-methyltransferase: 140836424.

This pathway is Histidine metabolism - Primulina eburnea.
KEGG pathway pebu00340
Class: Metabolism > Amino acid metabolism

Modules complete in this genome:
- Histidine biosynthesis, PRPP => histidine (M00026)
